# Pentose phosphate pathway - Escherichia albertii
KEGG pathway eal00030
Organism: Escherichia albertii (Prokaryotes > Bacteria > Enterobacteria > Escherichia)
Derived from the reference map by orthology, which does not show that the pathway is active here.
Only part of this genome's gene assignments is listed here.
Class: Metabolism > Carbohydrate metabolism

## Pentose phosphate pathway (Pentose phosphate cycle) (module M00004, complete in this genome)
(1) beta-D-Glucose 6-phosphate => D-Glucono-1,5-lactone 6-phosphate. beta-D-Glucose 6-phosphate + NADP+ <=> D-Glucono-1,5-lactone 6-phosphate + NADPH + H+ (R02736, EC 1.1.1.363, 1.1.1.49). Catalysed by glucose-6-phosphate 1-dehydrogenase: zwf (EAKF1_ch4188). Alternatively: beta-D-Glucose 6-phosphate + NAD+ <=> D-Glucono-1,5-lactone 6-phosphate + NADH + H+ (R10907, EC 1.1.1.363). Catalysed by glucose-6-phosphate 1-dehydrogenase: zwf.
(2) D-Glucono-1,5-lactone 6-phosphate => 6-Phospho-D-gluconate. D-Glucono-1,5-lactone 6-phosphate + H2O <=> 6-Phospho-D-gluconate (R02035, EC 3.1.1.31). Catalysed by 6-phosphogluconolactonase: pgl (EAKF1_ch0702c).
(3) 6-Phospho-D-gluconate => D-Ribulose 5-phosphate. 6-Phospho-D-gluconate + NADP+ <=> D-Ribulose 5-phosphate + CO2 + NADPH + H+ (R01528, EC 1.1.1.44). Catalysed by 6-phosphogluconate dehydrogenase: gnd (EAKF1_ch3985). Alternatively: 6-Phospho-D-gluconate + NAD+ <=> D-Ribulose 5-phosphate + CO2 + NADH + H+ (R10221, EC 1.1.1.343). Catalysed by 6-phosphogluconate dehydrogenase: gnd.
(4) D-Ribulose 5-phosphate <=> D-Xylulose 5-phosphate (R01529, EC 5.1.3.1). Catalysed by ribulose-phosphate 3-epimerase: EAKF1_ch2584.
(5) From the product of step 3: D-Ribulose 5-phosphate <=> D-Ribose 5-phosphate. D-Ribose 5-phosphate <=> D-Ribulose 5-phosphate (R01056, EC 5.3.1.6). Catalysed by ribose 5-phosphate isomerase A: rpiA (EAKF1_ch3081); ribose 5-phosphate isomerase B: EAKF1_ch1790c.
(6) D-Ribose 5-phosphate + D-Xylulose 5-phosphate <=> Sedoheptulose 7-phosphate + D-Glyceraldehyde 3-phosphate. Sedoheptulose 7-phosphate + D-Glyceraldehyde 3-phosphate <=> D-Ribose 5-phosphate + D-Xylulose 5-phosphate (R01641, EC 2.2.1.1). Catalysed by transketolase: tktA (EAKF1_ch3058), tktB (EAKF1_ch3542c), EAKF1_ch3679, EAKF1_ch3680.
(7) Sedoheptulose 7-phosphate + D-Glyceraldehyde 3-phosphate <=> D-Erythrose 4-phosphate + D-Fructose 6-phosphate (R08575, EC 2.2.1.2). Catalysed by transaldolase: tal2 (EAKF1_ch1415c), tal1 (EAKF1_ch3543c).
(8) D-Erythrose 4-phosphate + D-Xylulose 5-phosphate <=> D-Fructose 6-phosphate + D-Glyceraldehyde 3-phosphate. D-Fructose 6-phosphate + D-Glyceraldehyde 3-phosphate <=> D-Erythrose 4-phosphate + D-Xylulose 5-phosphate (R01067, EC 2.2.1.1). Catalysed by transketolase: tktA, tktB, EAKF1_ch3679, EAKF1_ch3680.
(9) D-Fructose 6-phosphate <=> alpha-D-Glucose 6-phosphate. alpha-D-Glucose 6-phosphate <=> D-Fructose 6-phosphate (R13199, EC 5.3.1.9). Catalysed by glucose-6-phosphate isomerase: pgi (EAKF1_ch1886c).
(10) alpha-D-Glucose 6-phosphate <=> beta-D-Glucose 6-phosphate (R02739, EC 5.3.1.9). Catalysed by glucose-6-phosphate isomerase: pgi.

## Entner-Doudoroff pathway, glucose-6P => glyceraldehyde-3P + pyruvate (module M00008, complete in this genome)
(1) beta-D-Glucose 6-phosphate => D-Glucono-1,5-lactone 6-phosphate. Reaction R02736 (zwf), as in step 1 of module M00004.
(2) D-Glucono-1,5-lactone 6-phosphate => 6-Phospho-D-gluconate. Reaction R02035 (pgl), as in step 2 of module M00004.
(3) 6-Phospho-D-gluconate => 2-Dehydro-3-deoxy-6-phospho-D-gluconate. 6-Phospho-D-gluconate <=> 2-Dehydro-3-deoxy-6-phospho-D-gluconate + H2O (R02036, EC 4.2.1.12). Catalysed by phosphogluconate dehydratase: edd (EAKF1_ch4189).
(4) 2-Dehydro-3-deoxy-6-phospho-D-gluconate <=> D-Glyceraldehyde 3-phosphate + Pyruvate (R05605, EC 4.1.2.14). Catalysed by 2-dehydro-3-deoxyphosphogluconate aldolase / (4S)-4-hydroxy-2-oxoglutarate aldolase: eda (EAKF1_ch4190).

## Formaldehyde assimilation, ribulose monophosphate pathway (module M00345, partly present)
(1) D-Ribulose 5-phosphate + Formaldehyde <=> D-arabino-Hex-3-ulose 6-phosphate. Reaction R05338.
(2) D-arabino-Hex-3-ulose 6-phosphate <=> D-Fructose 6-phosphate. Reaction R05339.
(3) D-Fructose 6-phosphate => D-Fructose 1,6-bisphosphate. ATP + D-Fructose 6-phosphate <=> ADP + D-Fructose 1,6-bisphosphate (R00756, EC 2.7.1.11). Catalysed by 6-phosphofructokinase 1: pfkA (EAKF1_ch2002c); 6-phosphofructokinase 2: pfkB (EAKF1_ch4329c).
(4) D-Fructose 1,6-bisphosphate <=> D-Glyceraldehyde 3-phosphate. D-Fructose 1,6-bisphosphate <=> Glycerone phosphate + D-Glyceraldehyde 3-phosphate (R01068, EC 4.1.2.13). Catalysed by fructose-bisphosphate aldolase, class II: fbaA (EAKF1_ch3068); fructose-bisphosphate aldolase, class I: fbaB (EAKF1_ch3933c).

## Further reactions
- D-Ribose 5-phosphate <=> 5-Phospho-alpha-D-ribose 1-diphosphate. ATP + D-Ribose 5-phosphate <=> AMP + 5-Phospho-alpha-D-ribose 1-diphosphate (R01049, EC 2.7.6.1). Catalysed by ribose-phosphate pyrophosphokinase: prs (EAKF1_ch0240).
- 2-Dehydro-3-deoxy-D-gluconate => 2-Dehydro-3-deoxy-6-phospho-D-gluconate. ATP + 2-Dehydro-3-deoxy-D-gluconate <=> ADP + 2-Dehydro-3-deoxy-6-phospho-D-gluconate (R01541, EC 2.7.1.45). Catalysed by 2-dehydro-3-deoxygluconokinase: kdgK (EAKF1_ch2424c).
- D-Fructose 1,6-bisphosphate => D-Fructose 6-phosphate. D-Fructose 1,6-bisphosphate + H2O <=> D-Fructose 6-phosphate + Orthophosphate (R00762, EC 3.1.3.11). Catalysed by fructose-1,6-bisphosphatase II: glpX (EAKF1_ch1989), glpX2 (EAKF1_ch3063); fructose-1,6-bisphosphatase I: fbp (EAKF1_ch1594).
- alpha-D-Glucose 6-phosphate <=> beta-D-Fructose 6-phosphate (R02740, EC 5.3.1.9). Catalysed by glucose-6-phosphate isomerase: pgi.
- D-Gluconic acid => 6-Phospho-D-gluconate. ATP + D-Gluconic acid <=> ADP + 6-Phospho-D-gluconate (R01737, EC 2.7.1.12). Catalysed by gluconokinase: gntK (EAKF1_ch2523).
- D-Gluconic acid <=> 2-Keto-D-gluconic acid. D-Gluconic acid + NADP+ <=> 2-Keto-D-gluconic acid + NADPH + H+ (R01739, EC 1.1.1.215). Catalysed by glyoxylate/hydroxypyruvate/2-ketogluconate reductase: tkrA (EAKF1_ch2388c).
- D-Ribose <=> D-Ribose 5-phosphate. ATP + D-Ribose <=> ADP + D-Ribose 5-phosphate (R01051, EC 2.7.1.15). Catalysed by ribokinase: rbsK (EAKF1_ch2181c).
- alpha-D-Ribose 1-phosphate <=> D-Ribose 5-phosphate (R01057, EC 5.4.2.2, 5.4.2.7). Catalysed by phosphoglucomutase: pgm (EAKF1_ch0774c); phosphopentomutase: deoB (EAKF1_ch1442c), EAKF1_ch2590.
- 2-Deoxy-D-ribose 1-phosphate <=> 2-Deoxy-D-ribose 5-phosphate (R02749, EC 5.4.2.7). Catalysed by phosphopentomutase: deoB, EAKF1_ch2590.
- 2-Deoxy-D-ribose 5-phosphate <=> D-Glyceraldehyde 3-phosphate. 2-Deoxy-D-ribose 5-phosphate <=> D-Glyceraldehyde 3-phosphate + Acetaldehyde (R01066, EC 4.1.2.4). Catalysed by deoxyribose-phosphate aldolase: deoC (EAKF1_ch1444c).
- Deoxyribose <=> 2-Deoxy-D-ribose 5-phosphate. 2-Deoxy-D-ribose 5-phosphate + ADP <=> Deoxyribose + ATP (R02750, EC 2.7.1.15). Catalysed by ribokinase: rbsK.
- 2-Amino-2-deoxy-D-gluconate => D-Glucosaminate-6-phosphate. 2-Amino-2-deoxy-D-gluconate + Protein N(pi)-phospho-L-histidine <=> D-Glucosaminate-6-phosphate + Protein histidine (R10407, EC 2.7.1.203). Catalysed by D-glucosaminate PTS system EIIA component: EAKF1_ch2500c; D-glucosaminate PTS system EIIB component: EAKF1_ch2499c; D-glucosaminate PTS system EIIC component: agaW (EAKF1_ch2498c); D-glucosaminate PTS system EIID component: manZ (EAKF1_ch2497c).

## Modules complete in this genome
- Glucuronate degradation, glucuronate => pyruvate + glyceraldehyde-3P (M00061)
- Pentose phosphate pathway (Pentose phosphate cycle) (M00004)
- PRPP biosynthesis, ribose-5P => PRPP (M00005)
- Pentose phosphate pathway, oxidative phase, glucose-6P => ribulose-5P (M00006)
- Pentose phosphate pathway, non-oxidative phase, fructose-6P => ribose-5P (M00007)
- Entner-Doudoroff pathway, glucose-6P => glyceraldehyde-3P + pyruvate (M00008)
- Galacturonate degradation, bacteria, galacturonate => pyruvate + glyceraldehyde-3P (M00631)
